Pathway: Fatty acid degradation - Kitasatospora dryopteridis KL5
KEGG pathway kdr00071
Organism: Kitasatospora dryopteridis KL5 (Prokaryotes > Bacteria > Actinomycetota > Kitasatosporales)
Derived from the reference map by orthology, which does not show that the pathway is active here.
Only part of this genome's gene assignments is listed here.
Class: Metabolism > Lipid metabolism

Reactions:
  Primary alcohol <=> Aldehyde. Primary alcohol + NAD+ <=> Aldehyde + NADH + H+ (R00623, EC 1.1.1.1). Catalysed by acetaldehyde dehydrogenase / alcohol dehydrogenase: adhE (ACQ614_03295).
